Organism: Anthoceros agrestis
Source: MapMan bin assignment (PLAZA 5.0)

Genes assigned to this bin (1):
- AagrBONN_evm.TU.Sc2ySwM_344.4321

MapMan bin: Secondary metabolism > terpenoids > isoprenyl diphosphate biosynthesis > isoprenyl diphosphate synthase (IDS)
Identifier: 9.1.3.3
Parent bin: Secondary metabolism > terpenoids > isoprenyl diphosphate biosynthesis
